# Cellular respiration > oxidative phosphorylation > cytochrome c > CCM cytochrome c maturation system (system I) > heme chaperone (CcmE)

Organism: Lonicera japonica
Source: MapMan bin assignment (PLAZA 5.0)

Genes assigned to this bin (2):
- Lj1A355T5
- Lj3P268T21

Identifier: 2.4.4.2.2
Parent bin: Cellular respiration > oxidative phosphorylation > cytochrome c > CCM cytochrome c maturation system (system I)
